Fructose and mannose metabolism - Rugositalea oryzae
KEGG pathway rhz00051
Organism: Rugositalea oryzae (Prokaryotes > Bacteria > Alphaproteobacteria > Rugositalea)
Genes are placed on KEGG's reference pathway by orthology. The organism may not use every step.
Class: Metabolism > Carbohydrate metabolism

GDP-Man biosynthesis, Fru-6P => GDP-Man (module M01000, complete in this genome):
(1) D-Fructose 6-phosphate <=> D-Mannose 6-phosphate. D-Mannose 6-phosphate <=> D-Fructose 6-phosphate (R00772, EC 5.3.1.8). Catalysed by mannose-6-phosphate isomerase: RHPLAN_06120; mannose-1-phosphate guanylyltransferase / mannose-6-phosphate isomerase: RHPLAN_49840.
(2) D-Mannose 6-phosphate <=> D-Mannose 1-phosphate (R01818, EC 5.4.2.8). Catalysed by phosphomannomutase / phosphoglucomutase: RHPLAN_67310.
(3) D-Mannose 1-phosphate => GDP-mannose. GTP + D-Mannose 1-phosphate <=> Diphosphate + GDP-mannose (R00885, EC 2.7.7.13). Catalysed by mannose-1-phosphate guanylyltransferase / mannose-6-phosphate isomerase: RHPLAN_49840.

GDP-L-Fuc biosynthesis, GDP-Man => GDP-L-Fuc (module M01016, complete in this genome):
(1) GDP-mannose => GDP-4-dehydro-6-deoxy-D-mannose. GDP-mannose <=> GDP-4-dehydro-6-deoxy-D-mannose + H2O (R00888, EC 4.2.1.47). Catalysed by GDPmannose 4,6-dehydratase: RHPLAN_28950, RHPLAN_50070.
(2) GDP-4-dehydro-6-deoxy-D-mannose => GDP-L-fucose. GDP-L-fucose + NADP+ <=> GDP-4-dehydro-6-deoxy-D-mannose + NADPH + H+ (R05692, EC 1.1.1.271). Catalysed by GDP-L-fucose synthase: RHPLAN_59360.

Further reactions:
D-Fructose 1,6-bisphosphate => D-Fructose 6-phosphate. D-Fructose 1,6-bisphosphate + H2O <=> D-Fructose 6-phosphate + Orthophosphate (R00762, EC 3.1.3.11). Catalysed by fructose-1,6-bisphosphatase II / sedoheptulose-1,7-bisphosphatase: RHPLAN_33040.
D-Fructose 1,6-bisphosphate <=> D-Glyceraldehyde 3-phosphate. D-Fructose 1,6-bisphosphate <=> Glycerone phosphate + D-Glyceraldehyde 3-phosphate (R01068, EC 4.1.2.13). Catalysed by fructose-bisphosphate aldolase, class I: RHPLAN_18400.
D-Glyceraldehyde 3-phosphate <=> Glycerone phosphate (R01015, EC 5.3.1.1). Catalysed by triosephosphate isomerase (TIM): RHPLAN_39320.
D-Fructose 1-phosphate <=> Glycerone phosphate + D-Glyceraldehyde (R02568, EC 4.1.2.13). Catalysed by fructose-bisphosphate aldolase, class I: RHPLAN_18400.
D-Mannose => D-Mannose 6-phosphate. Protein N(pi)-phospho-L-histidine + D-Mannose <=> Protein histidine + D-Mannose 6-phosphate (R02630, EC 2.7.1.191). Catalysed by mannose PTS system EIIA component: RHPLAN_67620.
L-Rhamnonate => 2-Dehydro-3-deoxy-L-rhamnonate. L-Rhamnonate <=> 2-Dehydro-3-deoxy-L-rhamnonate + H2O (R03774, EC 4.2.1.90). Catalysed by L-rhamnonate dehydratase: RHPLAN_65680.
L-Fuculose 1-phosphate => (S)-Lactaldehyde + Glycerone phosphate. L-Fuculose 1-phosphate <=> Glycerone phosphate + (S)-Lactaldehyde (R02262, EC 4.1.2.17). Catalysed by L-fuculose-phosphate aldolase: RHPLAN_10180.

Modules complete in this genome:
GDP-L-Fuc biosynthesis, GDP-Man => GDP-L-Fuc (M01016)
GDP-Man biosynthesis, Fru-6P => GDP-Man (M01000)
